L-proline biosynthesis in Neolentinus lepideus HHB14362 ss-1

Class: Amino-acid biosynthesis. Proteins placed by automatic annotation (unreviewed entries).

Sub-pathway: L-glutamate 5-semialdehyde from L-glutamate
Step 2 of 2: glutamate-5-semialdehyde dehydrogenase (EC 1.2.1.41). Genes: NEOLEDRAFT_1156412 (A0A165SIX4)
  L-glutamate 5-semialdehyde + phosphate + NADP(+) = L-glutamyl 5-phosphate + NADPH + H(+) [RHEA:19541]

Sub-pathway: L-glutamate 5-semialdehyde from L-ornithine
Step 1 of 1: ornithine aminotransferase (EC 2.6.1.13). Genes: NEOLEDRAFT_1164640 (A0A165PNW5)
  a 2-oxocarboxylate + L-ornithine = L-glutamate 5-semialdehyde + an L-alpha-amino acid [RHEA:13877]

Sub-pathway: L-proline from L-glutamate 5-semialdehyde
Step 1 of 1: pyrroline-5-carboxylate reductase (EC 1.5.1.2). Genes: NEOLEDRAFT_1132302 (A0A165T7T8)
  L-proline + NADP(+) = (S)-1-pyrroline-5-carboxylate + NADPH + 2 H(+) [RHEA:14109]
